# Lipoic acid metabolism - Congregibacter variabilis
KEGG pathway cvb00785
Organism: Congregibacter variabilis (Prokaryotes > Bacteria > other Gammaproteobacteria > Congregibacter)
Projected from a reference pathway through KEGG orthologs, so not all of it need apply to this organism.
Class: Metabolism > Metabolism of cofactors and vitamins

Pyruvate oxidation, pyruvate => acetyl-CoA (module M00307, complete in this genome):
Step 1: Pyruvate + Thiamin diphosphate => 2-(alpha-Hydroxyethyl)thiamine diphosphate. Pyruvate + Thiamin diphosphate <=> 2-(alpha-Hydroxyethyl)thiamine diphosphate + CO2 (R00014, EC 1.2.4.1). Catalysed by pyruvate dehydrogenase E1 component: aceE (R0135_16750).
Step 2: 2-(alpha-Hydroxyethyl)thiamine diphosphate + Enzyme N6-(lipoyl)lysine <=> [Dihydrolipoyllysine-residue acetyltransferase] S-acetyldihydrolipoyllysine + Thiamin diphosphate (R03270, EC 1.2.4.1). Catalysed by pyruvate dehydrogenase E1 component: aceE.
Step 3: [Dihydrolipoyllysine-residue acetyltransferase] S-acetyldihydrolipoyllysine => Acetyl-CoA + Enzyme N6-(dihydrolipoyl)lysine. Acetyl-CoA + Enzyme N6-(dihydrolipoyl)lysine <=> CoA + [Dihydrolipoyllysine-residue acetyltransferase] S-acetyldihydrolipoyllysine (R02569, EC 2.3.1.12). Catalysed by pyruvate dehydrogenase E2 component (dihydrolipoyllysine-residue acetyltransferase): aceF (R0135_16755).
- Alternative to steps 1-3: Pyruvate => Acetyl-CoA. Pyruvate + CoA + NAD+ <=> Acetyl-CoA + CO2 + NADH + H+ (R00209, EC 1.2.1.104). Catalysed by pyruvate dehydrogenase E1 component: aceE; dihydrolipoyl dehydrogenase: lpdA (R0135_02270); pyruvate dehydrogenase E2 component (dihydrolipoyllysine-residue acetyltransferase): aceF. Alternatively: 2 Reduced ferredoxin + Acetyl-CoA + CO2 + 2 H+ <=> 2 Oxidized ferredoxin + Pyruvate + CoA (R01196, EC 1.2.7.1). Catalysed by pyruvate-ferredoxin/flavodoxin oxidoreductase: nifJ (R0135_06250). Alternatively: Pyruvate + CoA + Oxidized flavodoxin <=> Acetyl-CoA + CO2 + Reduced flavodoxin (R10866, EC 1.2.8.1). Catalysed by pyruvate-ferredoxin/flavodoxin oxidoreductase: nifJ.
Step 4: Enzyme N6-(dihydrolipoyl)lysine <=> Enzyme N6-(lipoyl)lysine. Enzyme N6-(dihydrolipoyl)lysine + NAD+ <=> Enzyme N6-(lipoyl)lysine + NADH + H+ (R07618, EC 1.8.1.4). Catalysed by dihydrolipoyl dehydrogenase: lpdA.

Lipoic acid biosynthesis, plants and bacteria, octanoyl-ACP => dihydrolipoyl-E2/H (module M00881, complete in this genome):
Step 1: Octanoyl-[acp] => [Lipoyl-carrier protein E2]-N6-octanoyl-L-lysine. Octanoyl-[acp] + Lipoyl-carrier protein E2 <=> [Lipoyl-carrier protein E2]-N6-octanoyl-L-lysine + Acyl-carrier protein (R12427, EC 2.3.1.181). Catalysed by lipoyl(octanoyl) transferase: lipB (R0135_09290).
Step 2: [Lipoyl-carrier protein E2]-N6-octanoyl-L-lysine => Enzyme N6-(dihydrolipoyl)lysine. [Lipoyl-carrier protein E2]-N6-octanoyl-L-lysine + [Fe-S] cluster scaffold protein carrying a [4Fe-4S]2+ cluster + 2 S-Adenosyl-L-methionine + 2 Reduced [2Fe-2S] ferredoxin + 8 H+ <=> Enzyme N6-(dihydrolipoyl)lysine + [Fe-S] cluster scaffold protein + 2 Hydrogen sulfide + 4 Fe2+ + 2 L-Methionine + 2 5'-Deoxyadenosine + 2 Oxidized [2Fe-2S] ferredoxin (R12423, EC 2.8.1.8). Catalysed by lipoyl synthase: lipA (R0135_04260).
Step 3: From the substrate of step 1: Octanoyl-[acp] => [Glycine cleavage system H]-N6-octanoyl-L-lysine. Octanoyl-[acp] + Glycine cleavage system H <=> [Glycine cleavage system H]-N6-octanoyl-L-lysine + Acyl-carrier protein (R12428, EC 2.3.1.181). Catalysed by lipoyl(octanoyl) transferase: lipB.
Step 4: [Glycine cleavage system H]-N6-octanoyl-L-lysine => Dihydrolipoylprotein. [Glycine cleavage system H]-N6-octanoyl-L-lysine + [Fe-S] cluster scaffold protein carrying a [4Fe-4S]2+ cluster + 2 S-Adenosyl-L-methionine + 2 Reduced [2Fe-2S] ferredoxin + 8 H+ <=> Dihydrolipoylprotein + [Fe-S] cluster scaffold protein + 2 Hydrogen sulfide + 4 Fe2+ + 2 L-Methionine + 2 5'-Deoxyadenosine + 2 Oxidized [2Fe-2S] ferredoxin (R12424, EC 2.8.1.8). Catalysed by lipoyl synthase: lipA.

Glycine cleavage system (module M00621, complete in this genome):
Step 1: Glycine + Lipoylprotein <=> [Protein]-S8-aminomethyldihydrolipoyllysine + CO2 (R03425, EC 1.4.4.2). Catalysed by glycine cleavage system P protein (glycine dehydrogenase): gcvP (R0135_00165).
Step 2: [Protein]-S8-aminomethyldihydrolipoyllysine + Tetrahydrofolate <=> Dihydrolipoylprotein + 5,10-Methylenetetrahydrofolate + Ammonia (R04125, EC 2.1.2.10). Catalysed by glycine cleavage system T protein (aminomethyltransferase): gcvT (R0135_12905).
Step 3: Dihydrolipoylprotein <=> Lipoylprotein. Dihydrolipoylprotein + NAD+ <=> Lipoylprotein + NADH + H+ (R03815, EC 1.8.1.4). Catalysed by dihydrolipoyl dehydrogenase: lpdA.
Step 4: From the substrate of step 2: Glycine + Tetrahydrofolate => Ammonia + 5,10-Methylenetetrahydrofolate. Glycine + Tetrahydrofolate + NAD+ <=> 5,10-Methylenetetrahydrofolate + Ammonia + CO2 + NADH + H+ (R01221, EC 1.4.1.27). Catalysed by glycine cleavage system P protein (glycine dehydrogenase): gcvP; dihydrolipoyl dehydrogenase: lpdA; glycine cleavage system T protein (aminomethyltransferase): gcvT; glycine cleavage system H protein: gcvH (R0135_11180).

Further reactions:
- 2-Oxoglutarate + Thiamin diphosphate => 3-Carboxy-1-hydroxypropyl-ThPP. 2-Oxoglutarate + Thiamin diphosphate <=> 3-Carboxy-1-hydroxypropyl-ThPP + CO2 (R00621, EC 1.2.4.2). Catalysed by 2-oxoglutarate dehydrogenase E1 component: R0135_02260.
- 3-Carboxy-1-hydroxypropyl-ThPP + Enzyme N6-(lipoyl)lysine <=> [Dihydrolipoyllysine-residue succinyltransferase] S-succinyldihydrolipoyllysine + Thiamin diphosphate (R03316, EC 1.2.4.2). Catalysed by 2-oxoglutarate dehydrogenase E1 component: R0135_02260.
- [Dihydrolipoyllysine-residue succinyltransferase] S-glutaryldihydrolipoyllysine => Enzyme N6-(dihydrolipoyl)lysine + Glutaryl-CoA. Glutaryl-CoA + Enzyme N6-(dihydrolipoyl)lysine <=> CoA + [Dihydrolipoyllysine-residue succinyltransferase] S-glutaryldihydrolipoyllysine (R02571, EC 2.3.1.61). Catalysed by 2-oxoglutarate dehydrogenase E2 component (dihydrolipoamide succinyltransferase): odhB (R0135_02265).
- [Dihydrolipoyllysine-residue succinyltransferase] S-succinyldihydrolipoyllysine => Succinyl-CoA + Enzyme N6-(dihydrolipoyl)lysine. Succinyl-CoA + Enzyme N6-(dihydrolipoyl)lysine <=> CoA + [Dihydrolipoyllysine-residue succinyltransferase] S-succinyldihydrolipoyllysine (R02570, EC 2.3.1.61). Catalysed by 2-oxoglutarate dehydrogenase E2 component (dihydrolipoamide succinyltransferase): odhB.

Modules complete in this genome:
- Glycine cleavage system (M00621)
- Pyruvate oxidation, pyruvate => acetyl-CoA (M00307)
- Lipoic acid biosynthesis, plants and bacteria, octanoyl-ACP => dihydrolipoyl-E2/H (M00881)
